Protein ubiquitination in Chaetomium globosum CBS 148.51

Class: Protein modification. Proteins placed by automatic annotation (unreviewed entries).

Other members. Genes: CHGG_10207 (Q2GP97), CHGG_10164 (Q2GPE0), CHGG_09852 (Q2GQA2), CHGG_08657 (Q2GTP7), CHGG_08072 (Q2GVD2), CHGG_07305 (Q2GXJ9), CHGG_04900 (Q2GZZ6), CHGG_04113 (Q2H283), CHGG_03809 (Q2H337), CHGG_06581 (Q2H434), CHGG_05384 (Q2H7I1), CHGG_03221 (Q2H983), CHGG_03043 (Q2H9R1), CHGG_01887 (Q2HD17), CHGG_01667 (Q2HDN7)
